Organism: Caldimonas thermodepolymerans. Proteins placed by automatic annotation (unreviewed entries).

Sub-pathway: glutathione from L-cysteine and L-glutamate
Step 2 of 2: glutathione synthase (EC 6.3.2.3). Genes: gshB (C1702_03260, A0A2S5T7Q9)
  gamma-L-glutamyl-L-cysteine + glycine + ATP = glutathione + ADP + phosphate + H(+) [RHEA:13557]

Pathway: glutathione biosynthesis (sulfur metabolism) in Caldimonas thermodepolymerans.
